Organism: Chlamydomonas reinhardtii
Source: ChlamyCyc 9.0 (computationally predicted pathway/genome database)

Reaction steps:
1. 2 geranylgeranyl diphosphate => prephytoene diphosphate + diphosphate (EC 2.5.1.32)
   enzyme: phytoene synthase, encoded by g1866.t1; evidence: computational, experimental, PMID 15579683
   enzyme: Cre03.g194300, encoded by Cre03.g194300; evidence: computational
   enzyme: Cre02.g095092, encoded by Cre02.g095092; evidence: computational
2. prephytoene diphosphate => 15-cis-phytoene + diphosphate (EC 2.5.1.32)
   enzyme: phytoene synthase, encoded by g1866.t1; evidence: computational, experimental, PMID 15579683
   enzyme: Cre03.g194300, encoded by Cre03.g194300; evidence: computational
   enzyme: Cre02.g095092, encoded by Cre02.g095092; evidence: computational
3. 15-cis-phytoene + an oxidized unknown electron carrier => all-trans phytofluene + a reduced unknown electron carrier (EC 1.14.99.-)
   enzyme: 15-cis-phytoene desaturase, encoded by Cre12.g541750, Cre12.g509650, Cre17.g719500; evidence: computational
4. all-trans phytofluene + an oxidized unknown electron carrier => all-trans-ζ-carotene + a reduced unknown electron carrier (EC 1.14.99.-)
   enzyme: all-trans phytofluene desaturase, encoded by Cre12.g509650, Cre17.g719500, Cre12.g541750; evidence: computational
5. all-trans-ζ-carotene + an oxidized unknown electron carrier => all-trans neurosporene + a reduced unknown electron carrier (EC 1.14.99.30)
   enzyme: ζ-carotene desaturase, encoded by Cre12.g541750; evidence: computational

Genes (6): g1866.t1, Cre03.g194300, Cre02.g095092, Cre12.g541750, Cre12.g509650, Cre17.g719500

The pathway described above is: neurosporene biosynthesis

Identifier: PWY-6287
Pathway class: C40 Carotenoid Biosynthesis
Linked pathways: geranylgeranyl diphosphate -> geranylgeranyl diphosphate biosynthesis
Evidence: computational

Summary:
Supporting evidence for this pathway in Chlamydomonas reinhardtii: Enzyme(s) that catalyzes one or more of the key reactions in this pathway were predicted in Chlamydomonas reinhardtii.

Summary from MetaCyc:

General Background

Carotenoids are isoprenoid pigments in the yellow to red color range. They have conjugated double bond chains of varying length with varying substituents, which determines their light absorption spectrum. They are produced by photosynthetic organisms and some non-photosynthetic fungi and bacteria. Animals, including humans, cannot synthesize carotenoids, although they are an essential source of retinoids and vitamin A.

Carotenoids have diverse functions that include participation in photosynthetic light-harvesting complexes, serving as antioxidants, virulence factors, and modulation of membrane function. In photosynthetic organisms carotenoids provide protection against photooxidative stress through energy-dissipation of excess light absorbed by the antenna pigments as well as light-harvest. The prominent lutein, as well as zeaxanthin, are involved in the reduction of cataract and macular degeneration; others are exploited as coloring agents in flowers and fruits to attract pollinators (and in industry as food colorant) and agents of seed dispersal. Carotenoids serve as precursors for the plant growth hormone abscisic acid and vitamin A (for a succinct review of the applications of carotenoids, see [PMID 15012246]). In addition, they may be cleaved to apocarotenoids, whose functions include serving as a cofactor for light-sensing proteins, acting as hormones, or acting as antifungals. Carotenoids have been the subject of metabolic pathway engineering studies because microbial carotenoid production is environmentally preferable to chemical synthesis.

Over 700 carotenoids have been identified. The two main structural classes of carotenoids are the carotenes and the xanthophylls, which are composed of hydrocarbons and oxygenated hydrocarbons, respectively. Most carotenoids have a C40 chain length derived from the symmetric precursor 15-cis-phytoene (see pathway neurosporene biosynthesis). 15-cis-phytoene is derived from geranylgeranyl diphosphate, which is in turn derived from (2E,6E)-farnesyl diphosphate and isopentenyl diphosphate (see pathway geranylgeranyl diphosphate biosynthesis). 

Larger, C50 carotenoids also occur in nature and appear to be derived from the addition of two isoprene units to a C40 carotenoid. Biosynthetic intermediates and novel bacterial genes involved in C50 carotenoid biosynthesis have been identified and biosynthetic pathways postulated in only a few organisms (as in [PMID 11511870, 11432736, 17008032, 20802040, 25712483]).

Smaller, C30 carotenoids have also been found in plants and microorganisms. In microorganisms they appear to be synthesized by a distinct C30 pathway, whereas in plants they appear to result from cleavage of C40 carotenoids. 4,4'-diaponeurosporene is a bacterial C30 carotenoid derived from (2E,6E)-farnesyl diphosphate. It is an intermediate in the biosynthesis of the secondary metabolite staphyloxanthin in Staphylococcus aureus (see pathway staphyloxanthin biosynthesis). 4,4'-diaponeurosporene has also been identified in a few other bacteria [PMID 20303609, 9297464].

Genes encoding the enzymes of carotenoid biosynthesis have been cloned from many plants, cyanobacteria and other microorganisms ([PMID 20582313, 11511870, 18535920, 17257797, 17912511, 12730708]. Extensive comparative genomics analysis of microbial carotenoid biosynthetic proteins has shown new phylogenetic and evolutionary patterns of these pigments that had not been found in previous, more limited, analyses [PMID 20582313].

About This Pathway

The first committed step of carotenoid biosynthesis is that of the formation of 15-cis-phytoene from geranylgeranyl diphosphate. This conversion is in fact a two-step reaction catalyzed by the enzyme phytoene synthase. Phytoene is then isomerized to all-trans-phytoene and undergoes a series of desaturation reactions. The number of these reactions depends on the species and the enzyme. Some enzyme stop after two steps, some catalyze three steps, and some continue with a fourth step, resulting in the formation of all-trans-lycopene (see trans-lycopene biosynthesis I).

This pathway represents organisms that convert all-trans-phytoene to all-trans neurosporene, such as the purple non-sulfur bacteria Rhodobacter capsulatus and Cereibacter sphaeroides that produce spheroidene (see spheroidene and spheroidenone biosynthesis). This conversion proceeds via the intermediates all-trans phytofluene and all-trans-ζ-carotene. The desaturation steps use all-trans compounds.
